MapMan bin: Chromatin organisation > post-translational histone modification > PRC1 bifunctional histone ubiquitination and methylation reader complex > associated factors
Species: Micromonas commoda
Database: MapMan bin assignment (PLAZA 5.0)
Identifier: 12.3.6.2
Parent bin: Chromatin organisation > post-translational histone modification > PRC1 bifunctional histone ubiquitination and methylation reader complex
Child terms with annotated genes: Chromatin organisation > post-translational histone modification > PRC1 bifunctional histone ubiquitination and methylation reader complex > associated factors > methylation reader (SHL/EBS) (1); Chromatin organisation > post-translational histone modification > PRC1 bifunctional histone ubiquitination and methylation reader complex > associated factors > methylation reader (Alfin) (1)

Chromatin organisation > post-translational histone modification > PRC1 bifunctional histone ubiquitination and methylation reader complex > associated factors > methylation reader (SHL/EBS) (1):
MCO01G109

Chromatin organisation > post-translational histone modification > PRC1 bifunctional histone ubiquitination and methylation reader complex > associated factors > methylation reader (Alfin) (1):
- MCO12G384
